Amino acid metabolism > glutamate group amino acid biosynthesis > glutamate-derived amino acids > gamma-aminobutyrate (GABA) > GABA transporter (GAT)
Marchantia polymorpha, MapMan bin assignment (MapMan store resource 538)

Identifier: 4.1.1.3.2
Parent bin: Amino acid metabolism > glutamate group amino acid biosynthesis > glutamate-derived amino acids > gamma-aminobutyrate (GABA)

Genes assigned to this bin (2):
- mapoly0032s0116
- mapoly0032s0115
